A KEGG organism pathway
Organism: Paenibacillus baekrokdamisoli (Prokaryotes > Bacteria > Bacilli > Paenibacillus)
Genes are placed on KEGG's reference pathway by orthology. The organism may not use every step.

Reaction sequence 1 (genes listed for only part of it):
Step 1: Sulfur-carrier protein => Adenylyl-[sulfur-carrier protein]. Reaction R07459. No gene is listed for this step.
Step 2: Adenylyl-[sulfur-carrier protein] => Thiocarboxy-[sulfur-carrier protein]. [Enzyme]-S-sulfanylcysteine + Adenylyl-[sulfur-carrier protein] + Reduced acceptor <=> AMP + Thiocarboxy-[sulfur-carrier protein] + [Enzyme]-cysteine + Acceptor (R07461, EC 2.8.1.4). Catalysed by tRNA uracil 4-sulfurtransferase: thiI (Back11_26000).
Step 3: New starting compound: Glycine => Iminoglycine. Glycine + Oxygen <=> Iminoglycine + Hydrogen peroxide (R07463, EC 1.4.3.19). Catalysed by glycine oxidase: thiO (Back11_63450).
Step 4: 1-Deoxy-D-xylulose 5-phosphate + Iminoglycine + Thiocarboxy-[sulfur-carrier protein] => 2-[(2R,5Z)-2-Carboxy-4-methylthiazol-5(2H)-ylidene]ethyl phosphate. 1-Deoxy-D-xylulose 5-phosphate + Iminoglycine + Thiocarboxy-[sulfur-carrier protein] <=> 2-[(2R,5Z)-2-Carboxy-4-methylthiazol-5(2H)-ylidene]ethyl phosphate + Sulfur-carrier protein + 2 H2O (R10247, EC 2.8.1.10). Catalysed by thiazole synthase: thiG (Back11_63440).
Step 5: 2-[(2R,5Z)-2-Carboxy-4-methylthiazol-5(2H)-ylidene]ethyl phosphate => 2-(2-Carboxy-4-methylthiazol-5-yl)ethyl phosphate. Reaction R09977. No gene is listed for this step.
Step 6: New starting compound: Aminoimidazole ribotide => 4-Amino-2-methyl-5-(phosphooxymethyl)pyrimidine. Aminoimidazole ribotide + S-Adenosyl-L-methionine <=> 4-Amino-2-methyl-5-(phosphooxymethyl)pyrimidine + 5'-Deoxyadenosine + L-Methionine + Formate + CO (R03472, EC 4.1.99.17). Catalysed by phosphomethylpyrimidine synthase: thiC (Back11_63410).
Step 7: 4-Amino-2-methyl-5-(phosphooxymethyl)pyrimidine => 4-Amino-5-hydroxymethyl-2-methylpyrimidine diphosphate. ATP + 4-Amino-2-methyl-5-(phosphooxymethyl)pyrimidine <=> ADP + 4-Amino-5-hydroxymethyl-2-methylpyrimidine diphosphate (R04509, EC 2.7.4.7). Catalysed by hydroxymethylpyrimidine/phosphomethylpyrimidine kinase: thiD (Back11_63460).
Step 8: 4-Amino-5-hydroxymethyl-2-methylpyrimidine diphosphate + 2-(2-Carboxy-4-methylthiazol-5-yl)ethyl phosphate => Thiamin monophosphate. 4-Amino-5-hydroxymethyl-2-methylpyrimidine diphosphate + 2-(2-Carboxy-4-methylthiazol-5-yl)ethyl phosphate <=> Thiamin monophosphate + Diphosphate + CO2 (R10712, EC 2.5.1.3). Catalysed by thiamine-phosphate pyrophosphorylase: Back11_63430.
Step 9: Thiamin monophosphate => Thiamin diphosphate. ATP + Thiamin monophosphate <=> ADP + Thiamin diphosphate (R00617, EC 2.7.4.16). Catalysed by thiamine-monophosphate kinase: thiL (Back11_58680).

Reaction sequence 2 (genes listed for only part of it):
Step 1: 5-(2-Hydroxyethyl)-4-methylthiazole => 4-Methyl-5-(2-phosphooxyethyl)thiazole. Reaction R04448. No gene is listed for this step.
Step 2: New starting compound: 4-Amino-5-hydroxymethyl-2-methylpyrimidine => 4-Amino-2-methyl-5-(phosphooxymethyl)pyrimidine. ATP + 4-Amino-5-hydroxymethyl-2-methylpyrimidine <=> ADP + 4-Amino-2-methyl-5-(phosphooxymethyl)pyrimidine (R03471, EC 2.7.1.49). Catalysed by hydroxymethylpyrimidine/phosphomethylpyrimidine kinase: thiD.
Step 3: 4-Amino-2-methyl-5-(phosphooxymethyl)pyrimidine => 4-Amino-5-hydroxymethyl-2-methylpyrimidine diphosphate. Reaction R04509 (thiD), as in step 7 of reaction sequence 1.
Step 4: 4-Amino-5-hydroxymethyl-2-methylpyrimidine diphosphate + 4-Methyl-5-(2-phosphooxyethyl)thiazole => Thiamin monophosphate. 4-Amino-5-hydroxymethyl-2-methylpyrimidine diphosphate + 4-Methyl-5-(2-phosphooxyethyl)thiazole <=> Diphosphate + Thiamin monophosphate (R03223, EC 2.5.1.3). Catalysed by thiamine-phosphate pyrophosphorylase: Back11_63430.

Further reactions:
* Thiamin monophosphate => Thiamine. Thiamin monophosphate + H2O <=> Thiamine + Orthophosphate (R02135, EC 3.1.3.100). Catalysed by ribosome biogenesis GTPase / thiamine phosphate phosphatase: rsgA (Back11_09960), yloQ (Back11_29840), Back11_30910, Back11_55290.
* Thiamine => Thiamin diphosphate. ATP + Thiamine <=> AMP + Thiamin diphosphate (R00619, EC 2.7.6.2). Catalysed by thiamine pyrophosphokinase: Back11_12560.
* Thiamin diphosphate => Thiamin monophosphate. Thiamin diphosphate + H2O <=> Thiamin monophosphate + Orthophosphate (R00615, EC 3.6.1.15, 3.6.1.-). Catalysed by nucleoside-triphosphatase: Back11_19550; ribosome biogenesis GTPase / thiamine phosphate phosphatase: rsgA, yloQ, Back11_30910, Back11_55290.
* Thiamin diphosphate => Thiamin triphosphate. Thiamin diphosphate + ADP <=> Thiamin triphosphate + AMP (R11319, EC 2.7.4.3). Catalysed by adenylate kinase: adk (Back11_53630).
* N-Formyl-4-amino-5-aminomethyl-2-methylpyrimidine => 4-Amino-5-aminomethyl-2-methylpyrimidine. N-Formyl-4-amino-5-aminomethyl-2-methylpyrimidine + H2O <=> 4-Amino-5-aminomethyl-2-methylpyrimidine + Formate (R11313, EC 3.5.1.-). Catalysed by formylaminopyrimidine deformylase: Back11_32610, Back11_38060.
* D-Glyceraldehyde 3-phosphate + Pyruvate => 1-Deoxy-D-xylulose 5-phosphate. Pyruvate + D-Glyceraldehyde 3-phosphate <=> 1-Deoxy-D-xylulose 5-phosphate + CO2 (R05636, EC 2.2.1.7). Catalysed by 1-deoxy-D-xylulose-5-phosphate synthase: dxs (Back11_24480).
* [Enzyme]-cysteine + L-Cysteine => [Enzyme]-S-sulfanylcysteine. [Enzyme]-cysteine + L-Cysteine <=> [Enzyme]-S-sulfanylcysteine + L-Alanine (R07460, EC 2.8.1.7). Catalysed by cysteine desulfurase: Back11_06510, Back11_26010.

Name of this pathway: Thiamine metabolism - Paenibacillus baekrokdamisoli
KEGG pathway pbk00730
Class: Metabolism > Metabolism of cofactors and vitamins
